Pathway: Acarbose and validamycin biosynthesis - Thermoplasma volcanium
KEGG pathway tvo00525
Organism: Thermoplasma volcanium (Prokaryotes > Archaea > Thermoplasmatota > Thermoplasma)
Projected from a reference pathway through KEGG orthologs, so not all of it need apply to this organism.
Class: Metabolism > Biosynthesis of other secondary metabolites

[Reactions]
D-Glucose 1-phosphate => dTDP-glucose. dTTP + D-Glucose 1-phosphate <=> Diphosphate + dTDP-glucose (R02328, EC 2.7.7.24). Catalysed by glucose-1-phosphate thymidylyltransferase: TVG0948272.
dTDP-glucose => dTDP-4-oxo-6-deoxy-D-glucose. dTDP-glucose <=> dTDP-4-oxo-6-deoxy-D-glucose + H2O (R06513, EC 4.2.1.46). Catalysed by dTDP-glucose 4,6-dehydratase: TVG0950610.

[Compounds on the reference map, across all species]
D-Glucose 1-phosphate; dTDP-glucose; dTDP-4-amino-4,6-dideoxy-D-glucose; Acarbose; dTDP-4-oxo-6-deoxy-D-glucose; Validamycin A; 2-epi-5-epi-Valiolone; 2-epi-5-epi-Valiolone 7-phosphate; 5-epi-Valiolone 7-phosphate; 5-epi-Valiolone; 2-Keto-5-epi-valiolone; Valienone; Valienone 7-phosphate; Salbostatin; Cetoniacytone A; Validoxylamine A; alpha-D-Sedoheptulopyranose 7-phosphate; Acarbose 7IV-phosphate; 5-epi-Valiolol 7-phosphate; 1-epi-Valienol 7-phosphate; 1,7-Diphospho-1-epi-valienol; NDP-1-epi-valienol 7-phosphate; dTDP-acarviose-7-phosphate; 1-epi-Valienol 1-phosphate; NDP-1-epi-valienol; Salbostatin 6'-phosphate; Validamine 7-phosphate; Validone 7-phosphate; Validoxylamine A 7'-phosphate; 2-Amino-5-epi-valiolone; 2-Aminovalienone; Cetoniacytone B; Validamycin B; Valienol 1-phosphate; GDP-valienol; Valienol 7-phosphate

[Related pathways]
Pentose phosphate pathway; Amino sugar and nucleotide sugar metabolism
